# Purine metabolism - Malassezia vespertilionis
KEGG pathway mves00230
Organism: Malassezia vespertilionis (Eukaryotes > Fungi > Basidiomycetes > Malasseziomycetes)
Derived from the reference map by orthology, which does not show that the pathway is active here.
Only part of this genome's gene assignments is listed here.
Class: Metabolism > Nucleotide metabolism

Adenine ribonucleotide biosynthesis, IMP => ADP,ATP (module M00049, complete in this genome):
1) IMP => N6-(1,2-Dicarboxyethyl)-AMP. GTP + IMP + L-Aspartate <=> GDP + Orthophosphate + N6-(1,2-Dicarboxyethyl)-AMP (R01135, EC 6.3.4.4). Catalysed by adenylosuccinate synthase: ADE12 (80900181).
2) N6-(1,2-Dicarboxyethyl)-AMP => AMP. N6-(1,2-Dicarboxyethyl)-AMP <=> Fumarate + AMP (R01083, EC 4.3.2.2). Catalysed by adenylosuccinate lyase: ADE13 (80901591).
3) AMP <=> ADP. ATP + AMP <=> 2 ADP (R00127, EC 2.7.4.3). Catalysed by adenylate kinase: FAP7 (80899913).
4) ADP <=> ATP. ATP + NDP <=> ADP + Nucleoside triphosphate (R00331, EC 2.7.4.6). Catalysed by nucleoside-diphosphate kinase: MVES1_001046 (80900553), ndk1 (80901555).

Deoxyribonucleotide biosynthesis, ADP/GDP/CDP/UDP => dATP/dGTP/dCTP/dUTP (module M00053, complete in this genome):
1) ADP => dADP. dADP + Thioredoxin disulfide + H2O <=> Thioredoxin + ADP (R02017, EC 1.17.4.1). Catalysed by ribonucleoside-diphosphate reductase subunit M1: RNR1 (80903304); ribonucleoside-diphosphate reductase subunit M2: RNR2 (80903296).
2) dADP <=> dATP. ATP + dADP <=> ADP + dATP (R01137, EC 2.7.4.6). Catalysed by nucleoside-diphosphate kinase: MVES1_001046, ndk1.
3) New starting compound: GDP => dGDP. dGDP + Thioredoxin disulfide + H2O <=> GDP + Thioredoxin (R02019, EC 1.17.4.1). Catalysed by ribonucleoside-diphosphate reductase subunit M1: RNR1; ribonucleoside-diphosphate reductase subunit M2: RNR2.
4) dGDP <=> dGTP. ATP + dGDP <=> ADP + dGTP (R01857, EC 2.7.4.6). Catalysed by nucleoside-diphosphate kinase: MVES1_001046, ndk1.
5) New starting compound: CDP => dCDP. dCDP + Thioredoxin disulfide + H2O <=> Thioredoxin + CDP (R02024, EC 1.17.4.1). Catalysed by ribonucleoside-diphosphate reductase subunit M1: RNR1; ribonucleoside-diphosphate reductase subunit M2: RNR2.
6) dCDP => dCTP. ATP + dCDP <=> ADP + dCTP (R02326, EC 2.7.4.6). Catalysed by nucleoside-diphosphate kinase: MVES1_001046, ndk1.
7) New starting compound: UDP => dUDP. dUDP + Thioredoxin disulfide + H2O <=> Thioredoxin + UDP (R02018, EC 1.17.4.1). Catalysed by ribonucleoside-diphosphate reductase subunit M1: RNR1; ribonucleoside-diphosphate reductase subunit M2: RNR2.
8) dUDP => dUTP. ATP + dUDP <=> ADP + dUTP (R02331, EC 2.7.4.6). Catalysed by nucleoside-diphosphate kinase: MVES1_001046, ndk1.

Guanine ribonucleotide biosynthesis, IMP => GDP,GTP (module M00050, partly present):
1) IMP => Xanthosine 5'-phosphate. Reaction R01130.
2) Xanthosine 5'-phosphate => GMP. ATP + Xanthosine 5'-phosphate + Ammonia <=> AMP + Diphosphate + GMP (R01230, EC 6.3.5.2). Catalysed by GMP synthase (glutamine-hydrolysing): GUA1 (80901922). Alternatively: ATP + Xanthosine 5'-phosphate + L-Glutamine + H2O <=> AMP + Diphosphate + GMP + L-Glutamate (R01231, EC 6.3.5.2). Catalysed by GMP synthase (glutamine-hydrolysing): GUA1.
3) GMP <=> GDP. Reaction R00332.
4) GDP <=> GTP. ATP + GDP <=> ADP + GTP (R00330, EC 2.7.4.6). Catalysed by nucleoside-diphosphate kinase: MVES1_001046, ndk1.

Further reactions:
* 5-Phospho-alpha-D-ribose 1-diphosphate + L-Glutamine => 5-Phosphoribosylamine. 5-Phosphoribosylamine + Diphosphate + L-Glutamate <=> L-Glutamine + 5-Phospho-alpha-D-ribose 1-diphosphate + H2O (R01072, EC 2.4.2.14). Catalysed by amidophosphoribosyltransferase: ADE4 (80899518).
* 5'-Phosphoribosyl-N-formylglycinamide => 2-(Formamido)-N1-(5'-phosphoribosyl)acetamidine. ATP + 5'-Phosphoribosyl-N-formylglycinamide + L-Glutamine + H2O <=> ADP + Orthophosphate + 2-(Formamido)-N1-(5'-phosphoribosyl)acetamidine + L-Glutamate (R04463, EC 6.3.5.3). Catalysed by phosphoribosylformylglycinamidine synthase: ADE6 (80902129).
* 1-(5'-Phosphoribosyl)-5-amino-4-(N-succinocarboxamide)-imidazole <=> 1-(5'-Phosphoribosyl)-5-amino-4-imidazolecarboxamide. 1-(5'-Phosphoribosyl)-5-amino-4-(N-succinocarboxamide)-imidazole <=> Fumarate + 1-(5'-Phosphoribosyl)-5-amino-4-imidazolecarboxamide (R04559, EC 4.3.2.2). Catalysed by adenylosuccinate lyase: ADE13.
* 1-(5'-Phosphoribosyl)-5-amino-4-imidazolecarboxamide => 1-(5'-Phosphoribosyl)-5-formamido-4-imidazolecarboxamide. 10-Formyltetrahydrofolate + 1-(5'-Phosphoribosyl)-5-amino-4-imidazolecarboxamide <=> Tetrahydrofolate + 1-(5'-Phosphoribosyl)-5-formamido-4-imidazolecarboxamide (R04560, EC 2.1.2.3). Catalysed by phosphoribosylaminoimidazolecarboxamide formyltransferase / IMP cyclohydrolase: ADE17 (80899643).
* 1-(5'-Phosphoribosyl)-5-formamido-4-imidazolecarboxamide <=> IMP. IMP + H2O <=> 1-(5'-Phosphoribosyl)-5-formamido-4-imidazolecarboxamide (R01127, EC 3.5.4.10). Catalysed by phosphoribosylaminoimidazolecarboxamide formyltransferase / IMP cyclohydrolase: ADE17.
* IMP => Inosine. IMP + H2O <=> Inosine + Orthophosphate (R01126, EC 3.1.3.5). Catalysed by 5'-nucleotidase: MVES1_003744 (80903255).
* AMP => Adenosine. AMP + H2O <=> Adenosine + Orthophosphate (R00183, EC 3.1.3.5). Catalysed by 5'-nucleotidase: MVES1_003744.
* GMP => Guanosine. GMP + H2O <=> Guanosine + Orthophosphate (R01227, EC 3.1.3.5). Catalysed by 5'-nucleotidase: MVES1_003744.
* D-Ribose 5-phosphate => 5-Phospho-alpha-D-ribose 1-diphosphate. ATP + D-Ribose 5-phosphate <=> AMP + 5-Phospho-alpha-D-ribose 1-diphosphate (R01049, EC 2.7.6.1). Catalysed by ribose-phosphate pyrophosphokinase: MVES1_000300 (80899807), MVES1_000988 (80900495).
* 1-(5'-Phosphoribosyl)-5-amino-4-imidazolecarboxamide <=> 5-Amino-4-imidazolecarboxyamide. 1-(5'-Phosphoribosyl)-5-amino-4-imidazolecarboxamide + Diphosphate <=> 5-Amino-4-imidazolecarboxyamide + 5-Phospho-alpha-D-ribose 1-diphosphate (R04378, EC 2.4.2.7). Catalysed by adenine phosphoribosyltransferase: APT1 (80899937).
* dAMP <=> dADP. ATP + dAMP <=> ADP + dADP (R01547, EC 2.7.4.3). Catalysed by adenylate kinase: FAP7.
* dAMP <=> Deoxyadenosine. dAMP + H2O <=> Deoxyadenosine + Orthophosphate (R02088, EC 3.1.3.5). Catalysed by 5'-nucleotidase: MVES1_003744.
* AMP <=> Adenine. AMP + Diphosphate <=> Adenine + 5-Phospho-alpha-D-ribose 1-diphosphate (R00190, EC 2.4.2.7). Catalysed by adenine phosphoribosyltransferase: APT1.
* Adenosine <=> AMP. ATP + Adenosine <=> ADP + AMP (R00185, EC 2.7.1.20). Catalysed by adenosine kinase: ADO1 (80901550).
* Xanthosine 5'-phosphate => Xanthosine. Xanthosine 5'-phosphate + H2O <=> Xanthosine + Orthophosphate (R02719, EC 3.1.3.5). Catalysed by 5'-nucleotidase: MVES1_003744.
* Urea => HCO3- + Ammonia. Urea + 2 H2O <=> HCO3- + 2 Ammonia (R13420, EC 3.5.1.5). Catalysed by urease: URE1 (80903006).
* ATP => 3',5'-Cyclic AMP. ATP <=> 3',5'-Cyclic AMP + Diphosphate (R00089, EC 4.6.1.1). Catalysed by adenylate cyclase: CYR1_2 (80902170).
* dGMP <=> Deoxyguanosine. dGMP + H2O <=> Deoxyguanosine + Orthophosphate (R01968, EC 3.1.3.5). Catalysed by 5'-nucleotidase: MVES1_003744.
* N6-Succino-2-amino-2'-deoxyadenylate => dZMP. N6-Succino-2-amino-2'-deoxyadenylate <=> dZMP + Fumarate (R12851, EC 4.3.2.2). Catalysed by adenylosuccinate lyase: ADE13.
* dZDP => dZTP. dZDP + ATP <=> dZTP + ADP (R12853, EC 2.7.4.6). Catalysed by nucleoside-diphosphate kinase: MVES1_001046, ndk1.
* Guanosine 3'-diphosphate 5'-triphosphate <=> Guanosine 3',5'-bis(diphosphate). Guanosine 3'-diphosphate 5'-triphosphate + H2O <=> Guanosine 3',5'-bis(diphosphate) + Orthophosphate (R03409, EC 3.6.1.11). Catalysed by exopolyphosphatase: PPX1_1 (80899554), PPX1_2 (80903003).
* GTP => 3',5'-Cyclic GMP. GTP <=> 3',5'-Cyclic GMP + Diphosphate (R00434, EC 4.6.1.1). Catalysed by adenylate cyclase: CYR1_2.
* IDP <=> ITP. ATP + IDP <=> ADP + ITP (R00722, EC 2.7.4.6). Catalysed by nucleoside-diphosphate kinase: MVES1_001046, ndk1.
* alpha-D-Ribose 1-phosphate <=> D-Ribose 5-phosphate (R01057, EC 5.4.2.2). Catalysed by phosphoglucomutase: PGM2 (80902526).
* dIDP <=> dITP. ATP + dIDP <=> ADP + dITP (R03530, EC 2.7.4.6). Catalysed by nucleoside-diphosphate kinase: MVES1_001046, ndk1.
* Sulfate => Adenylyl sulfate. ATP + Sulfate <=> Diphosphate + Adenylyl sulfate (R00529, EC 2.7.7.4). Catalysed by sulfate adenylyltransferase: MET3 (80902168).
* Adenylyl sulfate => 3'-Phosphoadenylyl sulfate. ATP + Adenylyl sulfate <=> ADP + 3'-Phosphoadenylyl sulfate (R00509, EC 2.7.1.25). Catalysed by adenylylsulfate kinase: MET14 (80900655).

Modules complete in this genome:
* Adenine ribonucleotide biosynthesis, IMP => ADP,ATP (M00049)
* Deoxyribonucleotide biosynthesis, ADP/GDP/CDP/UDP => dATP/dGTP/dCTP/dUTP (M00053)
* PRPP biosynthesis, ribose-5P => PRPP (M00005)
